# Mismatch repair - Thermodesulfobium narugense
KEGG pathway tnr03430
Organism: Thermodesulfobium narugense (Prokaryotes > Bacteria > Thermodesulfobiota > Thermodesulfobium)
The steps and any description are KEGG's general ones. This genome's genes are matched to them by orthology.
Only part of this genome's gene assignments is listed here.
Class: Genetic Information Processing > Replication and repair

DNA mismatch repair (MMR) is a highly conserved biological pathway that plays a key role in maintaining genomic stability. MMR corrects DNA mismatches generated during DNA replication, thereby preventing mutations from becoming permanent in dividing cells. MMR also suppresses homologous recombination and was recently shown to play a role in DNA damage signaling. Defects in MMR are associated with genome-wide instability, predisposition to certain types of cancer including HNPCC, resistance to certain chemotherapeutic agents, and abnormalities in meiosis and sterility in mammalian systems. The Escherichia coli MMR pathway has been extensively studied and is well characterized. In E. coli, the mismatch-activated MutS-MutL-ATP complex licenses MutH to incise the nearest unmethylated GATC sequence. UvrD and an exonuclease generate a gap. This gap is filled by pol III and DNA ligase. The GATC sites are then methylated by Dam. Several human MMR proteins have been identified based on their homology to E. coli MMR proteins. These include human homologs of MutS and MutL. Although E. coli MutS and MutL proteins are homodimers, human MutS and MutL homologs are heterodimers. The role of hemimethylated dGATC sites as a signal for strand discrimination is not conserved from E. coli to human. Human MMR is presumed to be nick-directed in vivo, and is thought to discriminate daughter and template strands using a strand-specific nick.

Genes:
- Thena_0697: DNA polymerase III, alpha subunit [K02337; EC 2.7.7.7]
- Thena_0002: DNA polymerase III, beta subunit [K02338; EC 2.7.7.7]
- Thena_0246: DNA polymerase III, subunits gamma and tau [K02343; EC 2.7.7.7]
- Thena_0477: exodeoxyribonuclease VII, large subunit [K03601; EC 3.1.11.6]
- Thena_0478: Exonuclease VII small subunit [K03602; EC 3.1.11.6]
- Thena_1375: UvrD/REP helicase [K03657; EC 5.6.2.4]
- Thena_1467: DNA adenine methylase [K06223; EC 2.1.1.72]
- Thena_0201: phosphoesterase RecJ domain protein [K07462; EC 3.1.-.-]
